DNA replication in Leeuwenhoekiella nanhaiensis

Class: Genetic information processing. Proteins placed by automatic annotation (unreviewed entries).

Member: ribonucleoside-diphosphate reductase (EC 1.17.4.1). Genes: CJ305_01385 (A0A2G1VX36)
  a 2'-deoxyribonucleoside 5'-diphosphate + [thioredoxin]-disulfide + H2O = a ribonucleoside 5'-diphosphate + [thioredoxin]-dithiol [RHEA:23252]
Other members. Genes: CJ305_01380 (A0A2G1VVU8)
